A KEGG organism pathway
Organism: Paraburkholderia graminis (Prokaryotes > Bacteria > Betaproteobacteria > Paraburkholderia)
The steps and any description are KEGG's general ones. This genome's genes are matched to them by orthology.

Genes
* nth (CUJ91_05050): endonuclease III [K10773; EC 3.2.2.-, 4.2.99.18]
* CUJ91_15900: uracil-DNA glycosylase [K03648; EC 3.2.2.27]
* mutY (CUJ91_01900): A/G-specific adenine glycosylase [K03575; EC 3.2.2.31]
* CUJ91_25400: 3-methyladenine DNA glycosylase [K03652; EC 3.2.2.21]
* CUJ91_01895: bifunctional DNA-formamidopyrimidine glycosylase/DNA-(apurinic or apyrimidinic site) lyase [K10563; EC 3.2.2.23, 4.2.99.18]
* CUJ91_11265: DNA repair protein [K01247; EC 3.2.2.21]
* CUJ91_18075: 3-methyladenine DNA glycosylase 2 [K01247; EC 3.2.2.21]
* CUJ91_17380: DNA-3-methyladenine glycosylase I [K01246; EC 3.2.2.20]
* CUJ91_10655: G/U mismatch-specific DNA glycosylase [K03649; EC 3.2.2.28]
* CUJ91_10380: uracil-DNA glycosylase [K21929; EC 3.2.2.27]
* CUJ91_19575: uracil-DNA glycosylase [K21929; EC 3.2.2.27]
* CUJ91_23325: hydroxyacid dehydrogenase [K21929; EC 3.2.2.27]
* xth (CUJ91_00710): exodeoxyribonuclease III [K01142; EC 3.1.11.2]
* xth (CUJ91_11745): exodeoxyribonuclease III [K01142; EC 3.1.11.2]
* xth (CUJ91_19610): exodeoxyribonuclease III [K01142; EC 3.1.11.2]
* CUJ91_31005: DNA polymerase I [K02335; EC 2.7.7.7]
* recJ (CUJ91_11580): single-stranded-DNA-specific exonuclease RecJ [K07462; EC 3.1.-.-]
* ligA (CUJ91_10285): DNA ligase [K01972; EC 6.5.1.2]

Name of this pathway: Base excision repair - Paraburkholderia graminis
KEGG pathway pgp03410
Class: Genetic Information Processing > Replication and repair
